One subsystem of Zymoseptoria_brevis_gca_000966595.ASM96659v1-M-810.5470989025257 (icakin/zt-temperature-prothioconazole), a genome-scale metabolic model of Zymoseptoria brevis: 9 reactions and 7 genes.
The model file names no subsystems; reactions are grouped by the subsystem or pathway that their identifiers have in BiGG, VMH, KEGG or MetaCyc, so a group may be only a fragment of its pathway.

1. primary alcohol:NAD+ oxidoreductase (1.1.1.1)
   2-Methylbutanal + H+ + NADH(2-) ⇌ 2-methylbutan-1-ol + NAD(1-)  (cytosol)
   Genes: KJX93596 or KJX94940
   KEGG R00623

2. primary alcohol:NAD+ oxidoreductase (1.1.1.1)
   2-methylpropanal + H+ + NADH(2-) ⇌ isobutanol + NAD(1-)  (cytosol)
   Genes: KJX93596 or KJX94940
   KEGG R00623

3. primary alcohol:NAD+ oxidoreductase (1.1.1.1)
   2-Methylbutanal + H+ + NADPH(4-) → 2-methylbutan-1-ol + NADP(3-)  (cytosol)
   Genes: KJX93596 or KJX94940
   KEGG R00623

4. (S)-3-Hydroxybutanoyl-CoA:NAD+ oxidoreductase (1.1.1.35), EC 1.1.1.211, 2.3.1.16
   (R)-3-hydroxy-butanoyl-CoA + NAD(1-) → acetoacetyl-CoA(4-) + H+ + NADH(2-)  (peroxisome)
   Genes: KJY01581 or KJX97320 or KJX93363
   KEGG R01975

5. acetyl-CoA:acetyl-CoA C-acetyltransferase (2.3.1.9)
   2 acetyl-CoA(4-) ⇌ acetoacetyl-CoA(4-) + coenzyme A(4-)  (peroxisome)
   Genes: KJX96223
   KEGG R00238

6. decanoyl-CoA:electron-transfer flavoprotein 2.3-oxidoreductase (1.3.8.7|1.3.8.8)
   decanoyl-CoA + FAD(3-) + H+ → (2E)-decenoyl-CoA + FADH2(2-)  (mitochondrion)
   Genes: KJX99634
   KEGG R04754

7. lauroyl-CoA:electron-transfer flavoprotein 2.3-oxidoreductase (1.3.8.7|1.3.8.8)
   dodecanoyl-CoA + FAD(3-) → (2E)-dodecenoyl-CoA + FADH2(2-) + H+  (mitochondrion)
   Genes: KJX99634
   KEGG R03857

8. palmitoyl-CoA:electron-transfer flavoprotein 2.3-oxidoreductase (1.3.8.7|1.3.8.8|1.3.8.9)
   palmitoyl-CoA(4-) + FAD(3-) + H+ → (2E)-hexadecenoyl-CoA + FADH2(2-)  (mitochondrion)
   Genes: KJX99634
   KEGG R01279

9. acetyl-CoA:acetyl-CoA C-acetyltransferase (2.3.1.9)
   2 acetyl-CoA(4-) ⇌ acetoacetyl-CoA(4-) + coenzyme A(4-)  (cytosol)
   Genes: KJX96223
   KEGG R00238

Subsystem: Fatty Acid Degradation